Organism: Solidesulfovibrio carbinoliphilus subsp. oakridgensis. Proteins placed by automatic annotation (unreviewed entries).

Sub-pathway: L-glutamate 5-semialdehyde from L-glutamate
Step 1 of 2: glutamate 5-kinase (EC 2.7.2.11). Genes: proB (DFW101_2086, G7Q878)
  L-glutamate + ATP = L-glutamyl 5-phosphate + ADP [RHEA:14877]
Step 2 of 2: glutamate-5-semialdehyde dehydrogenase (EC 1.2.1.41). Genes: proA (DFW101_0552, G7QDR3)
  L-glutamate 5-semialdehyde + phosphate + NADP(+) = L-glutamyl 5-phosphate + NADPH + H(+) [RHEA:19541]

Sub-pathway: L-proline from L-glutamate 5-semialdehyde
Step 1 of 1: pyrroline-5-carboxylate reductase (EC 1.5.1.2). Genes: proC (DFW101_1121, G7Q7H9)
  L-proline + NADP(+) = (S)-1-pyrroline-5-carboxylate + NADPH + 2 H(+) [RHEA:14109]
  L-proline + NAD(+) = (S)-1-pyrroline-5-carboxylate + NADH + 2 H(+) [RHEA:14105]

Pathway: L-proline biosynthesis (amino-acid biosynthesis) in Solidesulfovibrio carbinoliphilus subsp. oakridgensis.
